# Pseudomonas kurunegalensis 2024CK-00038

Carbohydrate-active enzymes of this genome, by CAZy family (locus or protein name [GenBank protein]).
Taxonomy ID: 485880
Lineage: cellular organisms; Bacteria; Pseudomonadati; Pseudomonadota; Gammaproteobacteria; Pseudomonadales; Pseudomonadaceae; Pseudomonas
Glycoside Hydrolases (GH) in 35 proteins; GlycosylTransferases (GT) in 42 proteins; Polysaccharide Lyases (PL) in 2 proteins; Carbohydrate Esterases (CE) in 2 proteins; Carbohydrate-Binding Modules (CBM) in 7 proteins

GH3 (2): ABHM63_23315 (BglX) [XBD80368.1]; ABHM63_06165 (NagZ) [XBD84107.1]
GH5 (1): ABHM63_03905 [XBD84095.1]
GH13 (4): ABHM63_09760 (TreS) [XBD83176.1]; ABHM63_15130 (TreS) [XBD78822.1]; ABHM63_15135 [XBD78823.1]; ABHM63_15100 [XBD78816.1]
GH15 (2): ABHM63_15065 [XBD84154.1]; ABHM63_25440 [XBD84211.1]
GH17 (1): ABHM63_04195 [XBD82146.1]
GH17+GT2 (1): ABHM63_22445 [XBD80199.1]
GH23 (4): ABHM63_06920 [XBD82639.1]; ABHM63_19525 (MltF) [XBD79635.1]; ABHM63_06100 [XBD82492.1]; ABHM63_12030 [XBD83592.1]
GH23+CBM50+CBM50 (1): ABHM63_15955 [XBD78974.1]
GH24 (1): ABHM63_07450 [XBD82740.1]
GH50 (1): ABHM63_19090 [XBD79551.1]
GH73 (1): ABHM63_17120 (FlgJ) [XBD79193.1]
GH77 (1): ABHM63_15095 (MalQ) [XBD78815.1]
GH102 (1): ABHM63_26560 [XBD80970.1]
GH103 (2): ABHM63_25685 (MltB) [XBD80806.1]; ABHM63_25650 [XBD80799.1]
GH148 (1): ABHM63_10700 [XBD83345.1]
GH186 (1): ABHM63_26840 [XBD81023.1]
GHnc (7): ABHM63_31445 (fragment) [XBD84434.1]; ABHM63_33050 [XBD84876.1]; ABHM63_03350 [XBD81991.1]; ABHM63_15520 [XBD78889.1]; ABHM63_33830 [XBD85134.1]; ABHM63_05185 (MltG) [XBD82324.1]; ABHM63_25680 [XBD80805.1]
GT2 (12): ABHM63_10735 [XBD83352.1]; ABHM63_24155 [XBD80522.1]; ABHM63_04470 [XBD84099.1]; ABHM63_04455 [XBD82197.1]; ABHM63_11215 [XBD83443.1]; ABHM63_10750 [XBD83355.1]; ABHM63_10725 [XBD83350.1]; ABHM63_31990 [XBD84992.1]; ABHM63_04495 [XBD82203.1]; ABHM63_09805 [XBD83185.1]; ABHM63_32425 [XBD85070.1]; ABHM63_26835 (MdoH) [XBD81022.1]
GT2+GT2 (1): ABHM63_04475 [XBD82200.1]
GT4 (7): ABHM63_23485 [XBD80399.1]; ABHM63_01615 [XBD81677.1]; ABHM63_21050 [XBD79931.1]; ABHM63_10745 [XBD83354.1]; ABHM63_06065 [XBD82485.1]; ABHM63_26410 [XBD80942.1]; ABHM63_26385 [XBD80937.1]
GT5 (1): ABHM63_15085 (GlgA) [XBD78813.1]
GT9 (2): ABHM63_01605 (WaaF) [XBD81675.1]; ABHM63_01610 (WaaC) [XBD81676.1]
GT19 (1): ABHM63_03530 (LpxB) [XBD82025.1]
GT26 (1): ABHM63_10755 [XBD83356.1]
GT28 (1): ABHM63_23655 (MurG) [XBD80433.1]
GT30 (1): ABHM63_26335 (WaaA) [XBD80927.1]
GT35 (1): ABHM63_26915 [XBD81037.1]
GT51 (3): ABHM63_27285 [XBD81106.1]; ABHM63_24725 (MrcB) [XBD80629.1]; ABHM63_02845 (PbpC) [XBD81904.1]
GT73 (1): ABHM63_10215 [XBD83257.1]
GT104 (1): ABHM63_04885 (EarP) [XBD82274.1]
GT107+GT107 (2): ABHM63_04545 [XBD82213.1]; ABHM63_04520 [XBD82208.1]
GT119 (2): ABHM63_23660 (FtsW) [XBD84197.1]; ABHM63_25690 (RodA) [XBD84212.1]
GT121 (1): ABHM63_26375 [XBD80935.1]
GTnc (3): ABHM63_26395 [XBD80939.1]; ABHM63_16900 [XBD79149.1]; ABHM63_26390 [XBD80938.1]
PL5 (1): ABHM63_24185 [XBD80528.1]
PL7 (1): ABHM63_14045 [XBD83980.1]
CE4 (1): ABHM63_16650 (PuuE) [XBD79104.1]
CE11 (1): ABHM63_23625 (LpxC) [XBD80427.1]
CBM48+GH13 (3): ABHM63_15125 (GlgB) [XBD78821.1]; ABHM63_15090 (TreZ) [XBD78814.1]; ABHM63_15110 (GlgX) [XBD78818.1]
CBM50 (3): ABHM63_03615 [XBD84093.1]; ABHM63_26180 [XBD80896.1]; ABHM63_01105 (LysM) [XBD81584.1]